Clusters of the STRING functional association network
Organism: Panicum hallii var. hallii
Each line gives the genes, then the name.

GQ55_6G037500, GQ55_5G429500, LSM8, LSM3-2, LSM5 -> Lsm2-8 complex
GQ55_9G036000, GQ55_9G039300, GQ55_9G128800, GQ55_8G192500, GQ55_8G220700, GQ55_7G244100, GQ55_7G259000, GQ55_6G215100, GQ55_6G274200, GQ55_5G089500, GQ55_5G102100, GQ55_5G104800, GQ55_5G169500, GQ55_5G237300, GQ55_5G299700, GQ55_5G354900, GQ55_3G059600, GQ55_3G153100, GQ55_3G194900, GQ55_3G222300, GQ55_3G222900, GQ55_3G427700, GQ55_2G100600, GQ55_2G266700, GQ55_2G319400, GQ55_2G377500, GQ55_1G021500, GQ55_1G450800 -> Cytochrome b245, heavy chain, and Calmodulin-dependent protein kinase activity
GQ55_9G018300, GQ55_9G192400, GQ55_9G281700, GQ55_7G225100, GQ55_4G239500, GQ55_3G033500, GQ55_2G071600, GQ55_1G007900, GQ55_1G317400, GQ55_1G368900, GQ55_1G429200 -> mRNA decay by 5 to 3 exoribonuclease
GQ55_9G039300, GQ55_9G128800, GQ55_8G192500, GQ55_8G220700, GQ55_7G244100, GQ55_7G259000, GQ55_6G215100, GQ55_6G274200, GQ55_5G102100, GQ55_5G104800, GQ55_5G169500, GQ55_5G237300, GQ55_5G299700, GQ55_5G354900, GQ55_3G059600, GQ55_3G194900, GQ55_3G222300, GQ55_3G427700, GQ55_2G100600, GQ55_2G266700, GQ55_2G377500, GQ55_1G021500, GQ55_1G450800 -> Cytochrome b245, heavy chain, and Calcium-dependent protein kinase activity
GQ55_9G018300, GQ55_9G192400, GQ55_9G281700, GQ55_7G225100, GQ55_4G239500, GQ55_2G071600 -> Mixed, incl. Dcp1-like decapping family, and Pyridoxamine 5-phosphate oxidase
GQ55_9G128800, GQ55_8G192500, GQ55_7G259000, GQ55_6G215100, GQ55_6G274200, GQ55_5G169500, GQ55_5G237300, GQ55_5G354900, GQ55_3G059600, GQ55_3G194900, GQ55_3G427700, GQ55_2G100600, GQ55_2G266700, GQ55_2G377500, GQ55_1G021500, GQ55_1G450800 -> Cytochrome b245, heavy chain, and Calcium-dependent protein kinase activity
GQ55_5G451000, GQ55_4G258800, GQ55_3G233300, GQ55_3G317700, GQ55_2G463800, GQ55_1G384000 -> Mixed, incl. FFD box, and Chromo domain
GQ55_8G192500, GQ55_7G259000, GQ55_6G215100, GQ55_6G274200, GQ55_5G169500, GQ55_5G237300, GQ55_3G059600, GQ55_3G194900, GQ55_3G427700, GQ55_2G377500, GQ55_1G021500 -> Cytochrome b245, heavy chain, and Calcium-dependent protein kinase activity
GQ55_9G219500, GQ55_9G323200, GQ55_9G522100, GQ55_9G635700, GQ55_7G106400, GQ55_7G106500, GQ55_7G129100, GQ55_7G199800, GQ55_7G203300, GQ55_7G230900, GQ55_7G291100, GQ55_7G300300, GQ55_7G335700, GQ55_6G015000, GQ55_6G098600, GQ55_6G133000, GQ55_6G211200, GQ55_6G255700, GQ55_6G291000, GQ55_5G004300, GQ55_5G093800, GQ55_5G094000, GQ55_5G263500, GQ55_5G270300, GQ55_4G025500, GQ55_4G064500, GQ55_4G098800, GQ55_3G134400, GQ55_3G203600, GQ55_3G481600, GQ55_2G062800, GQ55_2G127500, GQ55_2G185400, GQ55_2G394800, GQ55_1G033500, GQ55_1G102800, GQ55_1G177700, GQ55_1G297200, GQ55_1G312900, GQ55_1G375800 -> Mixed, incl. ISG15 antiviral mechanism, and PABC (PABP) domain
GQ55_9G219500, GQ55_9G323200, GQ55_9G522100, GQ55_9G635700, GQ55_7G129100, GQ55_7G199800, GQ55_7G203300, GQ55_7G230900, GQ55_7G300300, GQ55_7G335700, GQ55_6G015000, GQ55_6G211200, GQ55_6G255700, GQ55_6G291000, GQ55_5G004300, GQ55_5G093800, GQ55_5G094000, GQ55_5G263500, GQ55_5G270300, GQ55_4G025500, GQ55_4G064500, GQ55_4G098800, GQ55_3G134400, GQ55_3G481600, GQ55_2G062800, GQ55_2G127500, GQ55_2G185400, GQ55_2G394800, GQ55_1G033500, GQ55_1G102800, GQ55_1G177700, GQ55_1G297200, GQ55_1G312900, GQ55_1G375800 -> Mixed, incl. ISG15 antiviral mechanism, and PABC (PABP) domain
GQ55_9G219500, GQ55_9G323200, GQ55_9G522100, GQ55_7G129100, GQ55_7G199800, GQ55_7G203300, GQ55_7G230900, GQ55_7G335700, GQ55_6G211200, GQ55_6G291000, GQ55_5G004300, GQ55_5G093800, GQ55_5G094000, GQ55_5G263500, GQ55_5G270300, GQ55_4G025500, GQ55_4G064500, GQ55_4G098800, GQ55_3G134400, GQ55_2G062800, GQ55_2G127500, GQ55_2G185400, GQ55_2G394800, GQ55_1G033500, GQ55_1G102800, GQ55_1G177700, GQ55_1G297200, GQ55_1G312900, GQ55_1G375800 -> Mixed, incl. ISG15 antiviral mechanism, and PABC (PABP) domain
GQ55_9G219500, GQ55_9G522100, GQ55_7G129100, GQ55_7G199800, GQ55_7G203300, GQ55_7G230900, GQ55_7G335700, GQ55_6G211200, GQ55_6G291000, GQ55_5G004300, GQ55_5G263500, GQ55_5G270300, GQ55_4G025500, GQ55_4G098800, GQ55_3G134400, GQ55_2G062800, GQ55_2G185400, GQ55_2G394800, GQ55_1G033500, GQ55_1G102800, GQ55_1G177700, GQ55_1G297200, GQ55_1G312900, GQ55_1G375800 -> Mixed, incl. ISG15 antiviral mechanism, and PABC (PABP) domain
GQ55_8G192500, GQ55_5G169500, GQ55_5G237300, GQ55_3G059600, GQ55_3G194900, GQ55_2G377500 -> Ferric-chelate reductase activity, and Calcium-dependent protein kinase activity
GQ55_9G219500, GQ55_9G522100, GQ55_7G129100, GQ55_7G199800, GQ55_7G203300, GQ55_7G230900, GQ55_6G211200, GQ55_5G004300, GQ55_5G263500, GQ55_5G270300, GQ55_4G025500, GQ55_4G098800, GQ55_2G185400, GQ55_2G394800, GQ55_1G033500, GQ55_1G102800, GQ55_1G297200, GQ55_1G312900 -> ISG15 antiviral mechanism, and PABC (PABP) domain
GQ55_9G219500, GQ55_9G522100, GQ55_7G199800, GQ55_7G230900, GQ55_5G004300, GQ55_4G025500, GQ55_4G098800, GQ55_2G185400, GQ55_2G394800, GQ55_1G033500, GQ55_1G297200, GQ55_1G312900 -> Eukaryotic translation initiation factor 4F complex, and PABC (PABP) domain
GQ55_9G219500, GQ55_7G199800, GQ55_7G230900, GQ55_5G004300, GQ55_2G394800, GQ55_1G033500 -> Eukaryotic translation initiation factor 4F complex
GQ55_9G068600, GQ55_9G131300, GQ55_9G218000, GQ55_9G515300, GQ55_9G521500, GQ55_9G521800, GQ55_9G531400, GQ55_9G610400, GQ55_8G238000, GQ55_7G086600, GQ55_7G179000, GQ55_7G264700, GQ55_7G343400, GQ55_6G013900, GQ55_6G015500, GQ55_6G036700, GQ55_6G172800, GQ55_6G236800, GQ55_6G246100, GQ55_6G287400, GQ55_5G001400, GQ55_5G021300, GQ55_5G023800, GQ55_4G010300, GQ55_4G080800, GQ55_4G108700, GQ55_4G271100, GQ55_3G292900, GQ55_2G017500, GQ55_2G059200, GQ55_2G121000, GQ55_2G288100, GQ55_2G377600, GQ55_2G414900, GQ55_2G445300, GQ55_2G454200, GQ55_1G080700, GQ55_1G088900, GQ55_1G229700, GQ55_1G384400 -> RNA recognition motif
GQ55_9G068600, GQ55_9G131300, GQ55_9G218000, GQ55_9G515300, GQ55_9G521500, GQ55_9G521800, GQ55_9G531400, GQ55_8G238000, GQ55_7G086600, GQ55_7G179000, GQ55_7G264700, GQ55_7G343400, GQ55_6G013900, GQ55_6G015500, GQ55_6G172800, GQ55_6G236800, GQ55_6G246100, GQ55_6G287400, GQ55_5G001400, GQ55_5G021300, GQ55_5G023800, GQ55_4G010300, GQ55_4G271100, GQ55_3G292900, GQ55_2G017500, GQ55_2G059200, GQ55_2G288100, GQ55_2G377600, GQ55_2G414900, GQ55_2G445300, GQ55_2G454200, GQ55_1G080700, GQ55_1G088900, GQ55_1G229700, GQ55_1G384400 -> RNA recognition motif
GQ55_9G515300, GQ55_9G521500, GQ55_9G521800, GQ55_9G531400, GQ55_7G264700, GQ55_6G013900, GQ55_6G015500, GQ55_6G172800, GQ55_6G236800, GQ55_5G001400, GQ55_4G010300, GQ55_4G271100, GQ55_3G292900, GQ55_2G059200, GQ55_2G288100, GQ55_2G454200, GQ55_1G080700, GQ55_1G229700 -> Mixed, incl. mRNA 3-UTR binding, and Chloroplast rRNA processing
GQ55_9G515300, GQ55_9G521500, GQ55_9G521800, GQ55_9G531400, GQ55_7G264700, GQ55_6G015500, GQ55_6G172800, GQ55_4G010300, GQ55_2G059200, GQ55_2G288100, GQ55_1G080700, GQ55_1G229700 -> Mixed, incl. mRNA 3-UTR binding, and Chloroplast rRNA processing
GQ55_9G521800, GQ55_9G531400, GQ55_7G264700, GQ55_6G015500, GQ55_4G010300, GQ55_2G059200, GQ55_1G229700 -> Mixed, incl. Positive regulation of mRNA processing, and Alternative mRNA splicing, via spliceosome
GQ55_9G515300, GQ55_9G521500, GQ55_6G172800, GQ55_2G288100, GQ55_1G080700 -> mRNA 3-UTR binding, and Chloroplast rRNA processing
GQ55_9G068600, GQ55_9G218000, GQ55_8G238000, GQ55_7G086600, GQ55_7G179000, GQ55_7G343400, GQ55_6G246100, GQ55_5G021300, GQ55_2G017500, GQ55_2G414900, GQ55_1G088900 -> Mixed, incl. Nuclear polyadenylated RNA-binding protein Nab2/ZC3H14, and HEAT-like repeat
GQ55_9G068600, GQ55_9G218000, GQ55_7G086600, GQ55_7G343400, GQ55_6G246100 -> Nuclear polyadenylated RNA-binding protein Nab2/ZC3H14, and HEAT-like repeat
GQ55_9G128200, GQ55_9G155900, GQ55_9G168300, GQ55_9G198300, GQ55_9G249800, GQ55_9G325300, GQ55_9G394900, GQ55_9G460500, GQ55_8G023800, GQ55_8G047400, GQ55_8G232300, GQ55_7G231000, GQ55_7G296100, GQ55_6G028400, GQ55_6G061000, GQ55_6G088900, GQ55_6G200900, GQ55_6G254200, GQ55_5G146600, GQ55_5G239000, GQ55_5G541800, GQ55_4G223300, GQ55_3G022200, GQ55_3G054100, GQ55_3G256400, GQ55_3G447700, GQ55_3G460700, GQ55_2G046300, GQ55_2G109100, GQ55_2G113300, GQ55_2G210400, GQ55_2G307700, GQ55_2G365900, GQ55_1G005400, GQ55_1G014900, GQ55_1G020900 -> Mixed, incl. K Homology domain, type 1, and PTBP1-like, RNA recognition motif 2
GQ55_9G155900, GQ55_9G168300, GQ55_9G198300, GQ55_9G249800, GQ55_9G325300, GQ55_9G394900, GQ55_9G460500, GQ55_8G023800, GQ55_8G047400, GQ55_8G232300, GQ55_7G231000, GQ55_7G296100, GQ55_6G028400, GQ55_6G061000, GQ55_6G200900, GQ55_6G254200, GQ55_5G239000, GQ55_5G541800, GQ55_4G223300, GQ55_3G022200, GQ55_3G256400, GQ55_3G447700, GQ55_3G460700, GQ55_2G046300, GQ55_2G113300, GQ55_2G210400, GQ55_2G307700, GQ55_2G365900, GQ55_1G005400, GQ55_1G014900, GQ55_1G020900 -> Mixed, incl. K Homology domain, type 1, and PTBP1-like, RNA recognition motif 2
GQ55_9G168300, GQ55_9G198300, GQ55_9G249800, GQ55_9G325300, GQ55_9G394900, GQ55_9G460500, GQ55_8G023800, GQ55_8G047400, GQ55_7G296100, GQ55_6G200900, GQ55_6G254200, GQ55_5G239000, GQ55_5G541800, GQ55_4G223300, GQ55_3G022200, GQ55_3G256400, GQ55_3G447700, GQ55_2G046300, GQ55_2G113300, GQ55_2G210400, GQ55_2G365900, GQ55_1G005400, GQ55_1G014900, GQ55_1G020900 -> Mixed, incl. PTBP1-like, RNA recognition motif 2, and Zinc finger, RanBP2-type superfamily
GQ55_9G168300, GQ55_9G198300, GQ55_9G325300, GQ55_9G460500, GQ55_8G023800, GQ55_8G047400, GQ55_7G296100, GQ55_6G254200, GQ55_5G239000, GQ55_5G541800, GQ55_4G223300, GQ55_3G022200, GQ55_3G256400, GQ55_2G046300, GQ55_2G113300, GQ55_2G210400, GQ55_2G365900, GQ55_1G005400, GQ55_1G014900 -> Mixed, incl. PTBP1-like, RNA recognition motif 2, and Zinc finger, RanBP2-type superfamily
GQ55_9G168300, GQ55_9G460500, GQ55_8G023800, GQ55_7G296100, GQ55_5G239000, GQ55_5G541800, GQ55_4G223300, GQ55_2G046300, GQ55_2G113300, GQ55_2G210400, GQ55_2G365900, GQ55_1G005400, GQ55_1G014900 -> Mixed, incl. Cold shock domain, and PTBPH1/PTBPH2, RNA recognition motif 1
GQ55_8G023800, GQ55_7G296100, GQ55_5G541800, GQ55_2G210400, GQ55_1G005400 -> Mixed, incl. Cold shock domain, and Regulation of cell fate determination
GQ55_9G132900, GQ55_9G385900, GQ55_5G120700, GQ55_3G075900, GQ55_1G052700 -> Mixed, incl. VQ motif-containing protein 29, and Sigma factor binding protein 1/2
GQ55_9G498400, GQ55_7G258600, GQ55_5G116200, GQ55_3G416600, GQ55_2G119100, GQ55_2G426300 -> Chloroplast mRNA modification, and Cytidine to uridine editing
GQ55_9G057300, GATC, GQ55_9G190700, GQ55_9G277500, GQ55_9G304600, GQ55_9G305500, GQ55_9G397600, GQ55_9G476700, GQ55_9G559300, GQ55_9G559900, GQ55_9G596000, GQ55_9G608200, GQ55_8G000400, GQ55_8G000200, GQ55_8G000900, GQ55_8G001000, GQ55_8G000300, GQ55_8G000700, GQ55_8G020000, GQ55_8G099500, GQ55_8G232200, GQ55_8G241000, GQ55_7G251900, GQ55_7G256400, GQ55_7G276300, GQ55_6G052500, GQ55_6G069300, GQ55_6G087200, GQ55_5G162300, GQ55_5G230400, GQ55_5G238700, GQ55_5G330700, GQ55_5G423900, GQ55_5G517400, GQ55_5G527200, GQ55_4G093100, GQ55_3G000300, GQ55_3G018200, GQ55_3G164600, GQ55_3G191000, GQ55_3G199200, GQ55_3G272800, GQ55_3G311600, GQ55_3G348800, GQ55_3G399600, GQ55_3G469000, GQ55_2G034900, GQ55_2G045500, GQ55_2G097100, GQ55_2G121800, GQ55_2G358300, GQ55_1G032900, GQ55_1G077200, GQ55_1G181700, GQ55_1G245700, GQ55_1G285600, GQ55_1G376100 -> Nuclear Envelope Breakdown, and Cyclosporin A binding
GQ55_9G057300, GATC, GQ55_9G190700, GQ55_9G277500, GQ55_9G304600, GQ55_9G305500, GQ55_9G397600, GQ55_9G476700, GQ55_9G559300, GQ55_9G559900, GQ55_9G596000, GQ55_9G608200, GQ55_8G000400, GQ55_8G000200, GQ55_8G000900, GQ55_8G001000, GQ55_8G000300, GQ55_8G000700, GQ55_8G020000, GQ55_8G099500, GQ55_8G241000, GQ55_7G251900, GQ55_7G256400, GQ55_7G276300, GQ55_6G052500, GQ55_6G069300, GQ55_6G087200, GQ55_5G162300, GQ55_5G230400, GQ55_5G238700, GQ55_5G330700, GQ55_5G423900, GQ55_5G517400, GQ55_4G093100, GQ55_3G000300, GQ55_3G018200, GQ55_3G191000, GQ55_3G199200, GQ55_3G311600, GQ55_3G348800, GQ55_3G399600, GQ55_2G034900, GQ55_2G045500, GQ55_2G097100, GQ55_2G121800, GQ55_2G358300, GQ55_1G032900, GQ55_1G077200, GQ55_1G181700, GQ55_1G245700, GQ55_1G285600, GQ55_1G376100 -> Nuclear Envelope Breakdown, and Ran binding domain
GQ55_9G057300, GATC, GQ55_9G304600, GQ55_9G305500, GQ55_9G397600, GQ55_9G476700, GQ55_9G559300, GQ55_9G559900, GQ55_9G596000, GQ55_8G000400, GQ55_8G000200, GQ55_8G000900, GQ55_8G001000, GQ55_8G000300, GQ55_8G000700, GQ55_8G020000, GQ55_8G099500, GQ55_8G241000, GQ55_7G251900, GQ55_7G256400, GQ55_7G276300, GQ55_6G052500, GQ55_6G069300, GQ55_6G087200, GQ55_5G162300, GQ55_5G230400, GQ55_5G238700, GQ55_5G423900, GQ55_5G517400, GQ55_4G093100, GQ55_3G000300, GQ55_3G018200, GQ55_3G191000, GQ55_3G199200, GQ55_3G311600, GQ55_3G399600, GQ55_2G034900, GQ55_2G045500, GQ55_2G097100, GQ55_2G121800, GQ55_2G358300, GQ55_1G032900, GQ55_1G077200, GQ55_1G181700, GQ55_1G376100 -> Nuclear Envelope Breakdown
GQ55_9G057300, GATC, GQ55_9G304600, GQ55_9G476700, GQ55_9G559300, GQ55_9G559900, GQ55_9G596000, GQ55_8G000400, GQ55_8G000200, GQ55_8G001000, GQ55_8G000300, GQ55_8G000700, GQ55_8G020000, GQ55_8G099500, GQ55_8G241000, GQ55_7G251900, GQ55_7G256400, GQ55_7G276300, GQ55_6G052500, GQ55_6G069300, GQ55_6G087200, GQ55_5G162300, GQ55_5G230400, GQ55_5G238700, GQ55_5G423900, GQ55_5G517400, GQ55_3G000300, GQ55_3G018200, GQ55_3G191000, GQ55_3G199200, GQ55_3G311600, GQ55_3G399600, GQ55_2G034900, GQ55_2G097100, GQ55_2G121800, GQ55_2G358300, GQ55_1G032900, GQ55_1G077200, GQ55_1G181700, GQ55_1G376100 -> Nuclear Envelope Breakdown
GQ55_9G057300, GATC, GQ55_9G304600, GQ55_9G476700, GQ55_9G559300, GQ55_9G559900, GQ55_9G596000, GQ55_8G000200, GQ55_8G001000, GQ55_8G000700, GQ55_8G020000, GQ55_8G241000, GQ55_7G251900, GQ55_7G256400, GQ55_7G276300, GQ55_6G052500, GQ55_5G162300, GQ55_5G230400, GQ55_5G238700, GQ55_5G423900, GQ55_5G517400, GQ55_3G000300, GQ55_3G018200, GQ55_3G191000, GQ55_3G199200, GQ55_3G311600, GQ55_3G399600, GQ55_2G034900, GQ55_2G097100, GQ55_2G121800, GQ55_2G358300, GQ55_1G032900, GQ55_1G077200, GQ55_1G181700, GQ55_1G376100 -> Nuclear Envelope Breakdown
GQ55_9G057300, GATC, GQ55_9G304600, GQ55_9G476700, GQ55_9G559300, GQ55_9G559900, GQ55_9G596000, GQ55_8G000200, GQ55_8G020000, GQ55_8G241000, GQ55_7G251900, GQ55_7G276300, GQ55_6G052500, GQ55_5G162300, GQ55_5G230400, GQ55_5G238700, GQ55_5G517400, GQ55_3G000300, GQ55_3G018200, GQ55_3G199200, GQ55_3G311600, GQ55_3G399600, GQ55_2G097100, GQ55_2G121800, GQ55_2G358300, GQ55_1G032900, GQ55_1G077200, GQ55_1G181700, GQ55_1G376100 -> Nuclear Envelope Breakdown
GATC, GQ55_9G304600, GQ55_9G476700, GQ55_9G559300, GQ55_9G559900, GQ55_9G596000, GQ55_8G020000, GQ55_8G241000, GQ55_7G251900, GQ55_7G276300, GQ55_6G052500, GQ55_5G162300, GQ55_5G230400, GQ55_5G238700, GQ55_5G517400, GQ55_3G000300, GQ55_3G018200, GQ55_3G199200, GQ55_2G097100, GQ55_2G121800, GQ55_2G358300, GQ55_1G032900, GQ55_1G077200, GQ55_1G181700 -> SUMOylation of SUMOylation proteins
GATC, GQ55_9G304600, GQ55_9G476700, GQ55_9G559300, GQ55_9G559900, GQ55_8G020000, GQ55_8G241000, GQ55_7G251900, GQ55_7G276300, GQ55_5G162300, GQ55_5G238700, GQ55_5G517400, GQ55_3G018200, GQ55_3G199200, GQ55_2G097100, GQ55_2G121800, GQ55_1G032900, GQ55_1G077200, GQ55_1G181700 -> SUMOylation of SUMOylation proteins
